# Acarbose and validamycin biosynthesis - Parageobacillus thermoglucosidasius C56-YS93
KEGG pathway gth00525
Organism: Parageobacillus thermoglucosidasius C56-YS93 (Prokaryotes > Bacteria > Bacilli > Parageobacillus)
Genes are placed on KEGG's reference pathway by orthology. The organism may not use every step.
Class: Metabolism > Biosynthesis of other secondary metabolites

Reactions
- D-Glucose 1-phosphate => dTDP-glucose. dTTP + D-Glucose 1-phosphate <=> Diphosphate + dTDP-glucose (R02328, EC 2.7.7.24). Catalysed by glucose-1-phosphate thymidylyltransferase: Geoth_0301.
- dTDP-glucose => dTDP-4-oxo-6-deoxy-D-glucose. dTDP-glucose <=> dTDP-4-oxo-6-deoxy-D-glucose + H2O (R06513, EC 4.2.1.46). Catalysed by dTDP-glucose 4,6-dehydratase: Geoth_0303.
